Mugineic acid biosynthesis

Organism: Triticum spelta subsp. spelta
Source: Plant Reactome R-TSP-9025754

Inferred computationally, by protein orthology, from the curated rice pathway; names of forms and residue numbers follow that pathway's proteins.

Part of: Response to iron deficiency

Steps (the source gives no order; links and order are inferred where one step's product is used by another):

Step 1: Synthesis of SAM
Equation: L-Met + H2O + ATP => PPi + AdoMet + Pi
Location: cytosol
Catalysed by: Homologues of SAM Synthase, methionine adenosyltransferase activity (EC 2.5.1.6)
Where:
  L-Met = L-methionine zwitterion
  AdoMet = S-adenosyl-L-methionine zwitterion
  Homologues of SAM Synthase = any of TraesTSP3B01G255200, TraesTSP2D01G048700, TraesTSP6B01G297200, TraesTSP6A01G228200, TraesTSP6D01G244500, TraesTSP3D01G219900, TraesTSP3A01G218000, TraesTSP6B01G297300, TraesTSP6A01G228300, TraesTSP6D01G244600
Next: step 2

Step 2: Synthesis of nicotianamine
Equation: AdoMet => 5'-methylthioadenosine + nicotianamine
Location: cytosol
Catalysed by: NAS, nicotianamine synthase activity (EC 2.5.1.43)
Where:
  5'-methylthioadenosine = 5'-S-methyl-5'-thioadenosine
  nicotianamine = (S,S,S)-nicotianamine
  NAS = any of Homologues of NAS1, Homologues of NAS2, Homologues of NAS3
  Homologues of NAS1 = any of TraesTSP2B01G257800, TraesTSP2A01G223300, TraesTSP2D01G236400
  Homologues of NAS2 = any of TraesTSP5A01G589500, TraesTSP4B01G198800, TraesTSP6A01G137000, TraesTSP4D01G404400, TraesTSP2A01G052900, TraesTSP3B01G085300, TraesTSP6A01G136800, TraesTSP6D01G156000, TraesTSP3B01G085100, TraesTSP4D01G404100, TraesTSP6B01G203600, TraesTSP3B01G085200, TraesTSP6D01G398500, TraesTSP6B01G462100, TraesTSP6A01G374500, TraesTSP6D01G156600, TraesTSP2D01G057400, TraesTSP2B01G068000, TraesTSP6B01G202200, TraesTSP5A01G589900, TraesTSP6A01G139100, TraesTSP4D01G198500, TraesTSP6D01G156200
  Homologues of NAS3 = any of TraesTSP2D01G110200, TraesTSP2B01G123800, TraesTSP2A01G104200

Step 3: Synthesis of DMA
Equation: 3''-deamino-3''-oxonicotianamine + NADPH => 2'-deoxymugineic acid + NADP+
Location: cytosol
Catalysed by: Homologues of DMAS, 3''-deamino-3''-oxonicotianamine reductase activity (EC 1.1.1.285)
Where:
  Homologues of DMAS = any of TraesTSP4D01G246900, TraesTSP4A01G075100, TraesTSP4B01G246700
Leads on, in another pathway, to: DMA efflux mediated by TOM2 (in Iron uptake and transport in root vascular system); DMA efflux mediated by TOM1 (in Iron uptake and transport in root vascular system)

Members (42): TraesTSP2A01G052900, TraesTSP2A01G104200, TraesTSP2A01G223300, TraesTSP2B01G068000, TraesTSP2B01G123800, TraesTSP2B01G257800, TraesTSP2D01G048700, TraesTSP2D01G057400, TraesTSP2D01G110200, TraesTSP2D01G236400, TraesTSP3A01G218000, TraesTSP3B01G085100, TraesTSP3B01G085200, TraesTSP3B01G085300, TraesTSP3B01G255200, TraesTSP3D01G219900, TraesTSP4A01G075100, TraesTSP4B01G198800, TraesTSP4B01G246700, TraesTSP4D01G198500, TraesTSP4D01G246900, TraesTSP4D01G404100, TraesTSP4D01G404400, TraesTSP5A01G589500, TraesTSP5A01G589900, TraesTSP6A01G136800, TraesTSP6A01G137000, TraesTSP6A01G139100, TraesTSP6A01G228200, TraesTSP6A01G228300, TraesTSP6A01G374500, TraesTSP6B01G202200, TraesTSP6B01G203600, TraesTSP6B01G297200, TraesTSP6B01G297300, TraesTSP6B01G462100, TraesTSP6D01G156000, TraesTSP6D01G156200, TraesTSP6D01G156600, TraesTSP6D01G244500, TraesTSP6D01G244600, TraesTSP6D01G398500